Sulfur metabolism - Gemmatirosa kalamazoonensis
KEGG pathway gba00920
Organism: Gemmatirosa kalamazoonensis (Prokaryotes > Bacteria > Gemmatimonadota > Gemmatirosa)
Derived from the reference map by orthology, which does not show that the pathway is active here.
Class: Metabolism > Energy metabolism

Sulfur is an essential element for life and the metabolism of organic sulfur compounds plays an important role in the global sulfur cycle. Sulfur occurs in various oxidation states ranging from +6 in sulfate to -2 in sulfide (H2S). Sulfate reduction can occur in both an energy consuming assimilatory pathway and an energy producing dissimilatory pathway. The assimilatory pathway, which is found in a wide range of organisms, produces reduced sulfur compounds for the biosynthesis of S-containing amino acids and does not lead to direct excretion of sulfide. In the dissimilatory pathway, which is restricted to obligatory anaerobic bacterial and archaeal lineages, sulfate (or sulfur) is the terminal electron acceptor of the respiratory chain producing large quantities of inorganic sulfide. Both pathways start from the activation of sulfate by reaction with ATP to form adenylyl sulfate (APS). In the assimilatory pathway APS is converted to 3'-phosphoadenylyl sulfate (PAPS) and then reduced to sulfite, and sulfite is further reduced to sulfide by the assimilatory sulfite reductase. In the dissimilatory pathway APS is directly reduced to sulfite, and sulfite is further reduced to sulfide by the dissimilatory sulfite reductase. The capacity for oxidation of sulfur is quite widespread among bacteria and archaea, comprising phototrophs and chemolithoautotrophs. The SOX (sulfur-oxidation) system is a well-known sulfur oxidation pathway and is found in both photosynthetic and non-photosynthetic sulfur-oxidizing bacteria. Green sulfur bacteria and purple sulfur bacteria carry out anoxygenic photosynthesis with reduced sulfur compounds such as sulfide and elemental sulfur, as well as thiosulfate (in some species with the SOX system), as the electron donor for photoautotrophic growth. In some chemolithoautotrophic sulfur oxidizers (such as Thiobacillus denitrificans), it has been suggested that dissimilatory sulfur reduction enzymes operate in the reverse direction, forming a sulfur oxidation pathway from sulfite to APS and then to sulfate.

Assimilatory sulfate reduction, sulfate => H2S (module M00176, complete in this genome)
1. Sulfate <=> Adenylyl sulfate. ATP + Sulfate <=> Diphosphate + Adenylyl sulfate (R00529, EC 2.7.7.4). Catalysed by bifunctional enzyme CysN/CysC: J421_6045; sulfate adenylyltransferase subunit 2: J421_6048.
2. Adenylyl sulfate => 3'-Phosphoadenylyl sulfate. ATP + Adenylyl sulfate <=> ADP + 3'-Phosphoadenylyl sulfate (R00509, EC 2.7.1.25). Catalysed by adenylylsulfate kinase: J421_6047; bifunctional enzyme CysN/CysC: J421_6045.
3. 3'-Phosphoadenylyl sulfate => Sulfite. Thioredoxin + 3'-Phosphoadenylyl sulfate <=> Thioredoxin disulfide + Sulfite + Adenosine 3',5'-bisphosphate (R02021, EC 1.8.4.8). Catalysed by phosphoadenosine phosphosulfate reductase: J421_1101.
4. Sulfite <=> Hydrogen sulfide. Hydrogen sulfide + 6 Oxidized ferredoxin + 3 H2O <=> Sulfite + 6 Reduced ferredoxin + 6 H+ (R00859, EC 1.8.7.1). Catalysed by sulfite reductase (ferredoxin): J421_1102.

Further reactions
3-(Methylthio)propanoyl-CoA => 3-(Methylthio)acryloyl-CoA. 3-(Methylthio)propanoyl-CoA + Acceptor <=> 3-(Methylthio)acryloyl-CoA + Reduced acceptor (R11130, EC 1.3.99.41). Catalysed by 3-(methylsulfanyl)propanoyl-CoA dehydrogenase: J421_0099.
O-Acetyl-L-serine + Hydrogen sulfide => L-Cysteine. O-Acetyl-L-serine + Hydrogen sulfide <=> L-Cysteine + Acetate (R00897, EC 2.5.1.47). Catalysed by cysteine synthase: J421_1997, J421_4301, J421_5952.
Thiosulfate => Tetrathionate. 2 Thiosulfate + 2 Ferricytochrome c <=> Tetrathionate + 2 Ferrocytochrome c (R00029, EC 1.8.2.2). Catalysed by thiosulfate dehydrogenase: J421_1806.
Thiosulfate => Sulfate. Thiosulfate + 5 H2O + 8 Ferricytochrome c <=> 2 Sulfate + 8 Ferrocytochrome c + 10 H+ (R10151). Catalysed by sulfane dehydrogenase subunit SoxC: J421_1807; S-disulfanyl-L-cysteine oxidoreductase SoxD: J421_1808.
3'-Phosphoadenylyl sulfate => Adenylyl sulfate. 3'-Phosphoadenylyl sulfate + H2O <=> Adenylyl sulfate + Orthophosphate (R00508, EC 3.1.3.7). Catalysed by 3'(2'), 5'-bisphosphate nucleotidase: J421_6046; bifunctional oligoribonuclease and PAP phosphatase NrnA: J421_3916.
O-Succinyl-L-homoserine + Hydrogen sulfide => Succinate + L-Homocysteine. O-Succinyl-L-homoserine + Hydrogen sulfide <=> L-Homocysteine + Succinate (R01288, EC 2.5.1.48). Catalysed by cystathionine gamma-synthase: J421_0432, J421_4948.
Methanethiol => Hydrogen sulfide. Methanethiol + Oxygen + H2O <=> Hydrogen sulfide + Formaldehyde + Hydrogen peroxide (R01851, EC 1.8.3.4). Catalysed by methanethiol oxidase: J421_0622, J421_5153.
Thiosulfate => Sulfite. Thiosulfate + Cyanide ion <=> Sulfite + Thiocyanate (R01931, EC 2.8.1.1). Catalysed by thiosulfate/3-mercaptopyruvate sulfurtransferase: J421_4484, J421_4929.
L-Homoserine => O-Succinyl-L-homoserine. Succinyl-CoA + L-Homoserine <=> CoA + O-Succinyl-L-homoserine (R01777, EC 2.3.1.46). Catalysed by homoserine O-acetyltransferase/O-succinyltransferase: J421_2025, J421_4947, J421_5779.
Dimethyl sulfone => Methanesulfonic acid. Dimethyl sulfone + 2 Reduced FMN + 2 Oxygen <=> Methanesulfonic acid + Formaldehyde + 2 FMN + 2 H2O (R10203, EC 1.14.14.35). Catalysed by dimethylsulfone monooxygenase: J421_2046.

Modules complete in this genome
Assimilatory sulfate reduction, sulfate => H2S (M00176)
